Organism: Triticum aestivum

Inferred computationally, by protein orthology, from the curated rice pathway; names of forms and residue numbers follow that pathway's proteins.

Steps:

1. Pyridoxal kinase
ATP + PXL -> ADP + PXLP
Takes place in: cytosol
Catalysed by: Homologues of pyridoxal kinase (LOC_OS12G40830.1), pyridoxal kinase activity (EC 2.7.1.35)
Where:
  PXL = pyridoxal
  PXLP = pyridoxal 5'-phosphate(2-)
  Homologues of pyridoxal kinase (LOC_OS12G40830.1) = any of LOC543378, TraesCS5B02G065400, LOC123119489

Participating genes (3): LOC123119489, LOC543378, TraesCS5B02G065400

Pathway: Pyridoxamine anabolism
Plant Reactome R-TAE-1119303

Part of: Cofactor biosyntheses